L-tryptophan biosynthesis in Musicola paradisiaca Ech703

Class: Amino-acid biosynthesis. Proteins placed by automatic annotation (unreviewed entries).

Sub-pathway: L-tryptophan from chorismate
Step 1 of 5: anthranilate synthase (EC 4.1.3.27). Genes: Dd703_1932 (C6C5T1)
  chorismate + L-glutamine = anthranilate + pyruvate + L-glutamate + H(+) [RHEA:21732]
Step 2 of 5: anthranilate phosphoribosyltransferase (EC 2.4.2.18). Genes: trpD (Dd703_1934, C6C5T3)
  N-(5-phospho-beta-D-ribosyl)anthranilate + diphosphate = 5-phospho-alpha-D-ribose 1-diphosphate + anthranilate [RHEA:11768]
Step 4 of 5: indole-3-glycerol-phosphate synthase (EC 4.1.1.48); phosphoribosylanthranilate isomerase (EC 5.3.1.24). Genes: trpC (Dd703_1935, C6C5T4)
  1-(2-carboxyphenylamino)-1-deoxy-D-ribulose 5-phosphate + H(+) = (1S,2R)-1-C-(indol-3-yl)glycerol 3-phosphate + CO2 + H2O [RHEA:23476]
  N-(5-phospho-beta-D-ribosyl)anthranilate = 1-(2-carboxyphenylamino)-1-deoxy-D-ribulose 5-phosphate [RHEA:21540]
Step 5 of 5: tryptophan synthase (EC 4.2.1.20). Genes: trpB (Dd703_1936, C6C5T5), trpA (Dd703_1937, C6C5T6)
  (1S,2R)-1-C-(indol-3-yl)glycerol 3-phosphate + L-serine = D-glyceraldehyde 3-phosphate + L-tryptophan + H2O [RHEA:10532]
